Organism: Kineobactrum salinum M2, genome GCF_010669285.1 (Gammaproteobacteria); 8 of 10 orthologous groups of one pathway present.

- PyrB, Asparta (COG0540; Hte carbamoyltransferase, catalytic subunit): G3T16_RS09260 (WP_163494878.1, 317 aa)
- PyrC, Dihydroorotase (COG0418; EC 3.5.2.3): G3T16_RS05000 (WP_163494089.1, 350 aa)
- PyrD, Dihydroorotate dehydrogenase (COG0167; EC 1.3.5.2): G3T16_RS08005 (WP_163494589.1, 536 aa)
- PyrE, Orotate phosphoribosyltransferase (COG0461; EC 2.4.2.10): G3T16_RS09180 (WP_163494842.1, 215 aa)
- Adk, Adenylate kinase (COG0563; EC 2.7.4.3): G3T16_RS02745 (WP_163493724.1, 215 aa)
- PyrH, Uridylate kinase (COG0528; EC 2.7.4.22): G3T16_RS16090 (WP_163496122.1, 241 aa)
- Ndk, Nucleoside diphosphate kinase (COG0105; EC 2.7.4.6): G3T16_RS17625 (WP_163496369.1, 142 aa)
- PyrG, CTP synthase (UTP-ammonia lyase) (COG0504; EC 6.3.4.2): G3T16_RS01215 (WP_163493482.1, 542 aa)
Not found in this genome: AllB (COG0044), PyrF (COG0284)

Pathway or system: Pyrimidine biosynthesis.
